DTTP biosynthesis in Nocardioides albertanoniae

Class: Pyrimidine metabolism. Proteins placed by automatic annotation (unreviewed entries).

Member: thymidylate synthase (EC 2.1.1.45). Genes: thyA (FB381_1936, A0A543A661)
  dUMP + (6R)-5,10-methylene-5,6,7,8-tetrahydrofolate = 7,8-dihydrofolate + dTMP [RHEA:12104]
